Organism: Aureliella helgolandensis. Proteins placed by automatic annotation (unreviewed entries).

Sub-pathway: menaquinol from 1,4-dihydroxy-2-naphthoate
Step 2 of 2: demethylmenaquinone methyltransferase (EC 2.1.1.163). Genes: ubiE_2 (Q31a_08860, A0A518G213)
  a 2-demethylmenaquinol + S-adenosyl-L-methionine = a menaquinol + S-adenosyl-L-homocysteine + H(+) [RHEA:42640]

Not placed at a step:
Member: aminodeoxyfutalosine synthase (EC 2.5.1.120). Genes: mqnE_1 (Q31a_04840, A0A518G0S6)
  3-[(1-carboxyvinyl)-oxy]benzoate + S-adenosyl-L-methionine + H2O = 6-amino-6-deoxyfutalosine + hydrogencarbonate + L-methionine + H(+) [RHEA:33075]
Member: cyclic dehypoxanthinyl futalosine synthase (EC 1.21.98.1). Genes: mqnE_2 (Q31a_63500, A0A518GH98)
  dehypoxanthine futalosine + S-adenosyl-L-methionine = cyclic dehypoxanthinylfutalosinate + 5'-deoxyadenosine + L-methionine + H(+) [RHEA:33083]
Member: 5,8-dihydroxy-2-naphthoate synthase (EC 4.1.99.29). Genes: mqnD (Q31a_62200, A0A518GGX3)
  cyclic dehypoxanthinylfutalosinate = 1,4-dihydroxy-6-naphthoate + dihydroxyacetone [RHEA:33087]
Member: chorismate dehydratase (EC 4.2.1.151). Genes: mqnA (Q31a_63490, A0A518GH89)
  chorismate = 3-[(1-carboxyvinyl)-oxy]benzoate + H2O [RHEA:40051]

Pathway: menaquinone biosynthesis (quinol/quinone metabolism) in Aureliella helgolandensis.
